# Tlx1
Organism: Mus musculus (translated from human by orthology)
Evidence: text mining, prediction, high-throughput screens or automatic expansion of pathway diagrams; not curated as such by hand
Identifier: Q9QX99

Text-mined or predicted regulation:
- Pitx2 (Pituitary homeobox 2) induces transcription of Tlx1 [ExTRI; PMID 24548444]
- Ptf1a (Pancreas transcription factor 1 subunit alpha) induces transcription of Tlx1 [ExTRI; PMID 23639443]
- Tbx1 induces transcription of Tlx1 [GEREDB; PMID 15385444]
- Transcription factors without a cited paper, each regulates transcription of Tlx1: Cbx2, Pcgf2, Tcf4 [ReMap, DoRothEA confidence D]; Ctbp2, Suz12 [ENCODE-proximal]